AGORA2 Oceanobacillus jeddahense S5, a genome-scale metabolic model of Oceanobacillus jeddahense S5: subsystems with one or two reactions
Reactions are grouped by the subsystem they have in other AGORA2 strains.

1. Salicylate hydroxylase (EC 1.14.13.1)
   1-Hydroxy-2-naphthoate + 2 proton + Nicotinamide adenine dinucleotide - reduced + O2 → 1,2-Naphthalenediol + Carbon dioxide + Water + Nicotinamide adenine dinucleotide  (cytoplasm)
   Genes: BN986_RS23970
2. salicylate,NADH:oxygen oxidoreductase (1-hydroxylating, decarboxylating), EC 1.14.13.1
   proton + Nicotinamide adenine dinucleotide - reduced + O2 + Salicylic acid, o-Hydroxybenzoic acid → Catechol + Carbon dioxide + Water + Nicotinamide adenine dinucleotide  (cytoplasm)
   Genes: BN986_RS23970
Subsystem: Polycyclic aromatic hydrocarbon degradation

1. 3-Hydroxypropionyl-CoA hydro-lyase
   3-hydroxypropanoyl-CoA(4-) ⇌ Water + acryloyl-CoA(4-)  (cytoplasm)
   Genes: BN986_RS19080 or BN986_RS15615 or BN986_RS06900 or BN986_RS05935
Subsystem: Carbon fixation pathways in prokaryotes

1. 4-Nitrophenyl phosphate phosphohydrolase, EC 3.1.3.1, 3.1.3.2, 3.1.3.41
   4-nitrophenyl phosphate(2-) + Water → proton + hydrogenphosphate + 4-Hydroxynitrobenzene, p-Nitrophenol  (cytoplasm)
   Genes: BN986_RS07135 or BN986_RS08800
2. Acylamide aminohydrolase, EC 3.5.1.4
   Benzamide + Water → benzoate + Ammonium  (cytoplasm)
   Genes: BN986_RS02825
Subsystem: Aminobenzoate degradation

1. D-arabino-3-Hexulose 6-phosphate formaldehyde-lyase, EC 4.1.2.43
   formaldehyde + D-ribulose 5-phosphate(2-) ⇌ D-arabino-6-Phospho-hex-3-ulose  (cytoplasm)
   Genes: BN986_RS05750
2. 6-phospho-3-hexuloisomerase, EC 5.3.1.27
   D-arabino-6-Phospho-hex-3-ulose ⇌ D-Fructose 6-phosphate  (cytoplasm)
   Genes: BN986_RS01395 or BN986_RS04305 or BN986_RS05715
Subsystem: Methane metabolism

1. 2 aminoethylphosphonate pyruvate transaminase, EC 2.6.1.37
   (2-Aminoethyl)phosphonate + Pyruvate → L-alanine + Phosphonoacetaldehyde  (cytoplasm)
   Genes: BN986_RS01290
Subsystem: Phosphonate and phosphinate metabolism

1. adenosylmethionine-8-amino-7-oxononanoate transaminase, EC 2.6.1.62
   8-Amino-7-oxononanoate + S-Adenosyl-L-methionine ⇌ S-Adenosyl-4-methylthio-2-oxobutanoate + 7,8-Diaminononanoate  (cytoplasm)
   Genes: BN986_RS17740
2. biotin-carboxyl-carrier-protein:carbon-dioxide ligase (ADP-forming)
   Holocarboxylase (biotin covalent bound to Lys residue of apoC) + ATP + Bicarbonate → ADP + Carboxybiotin-carboxyl-carrier protein + proton + hydrogenphosphate  (cytoplasm)
   Genes: unknown gene and (BN986_RS22660 or BN986_RS25030 or BN986_RS24845) and BN986_RS14545 and (BN986_RS24840 or BN986_RS22655)
Subsystem: Biotin metabolism

1. Chlorophyllide-a:NADP+ 7,8-oxidoreductase
   Chlorophyllide + Nicotinamide adenine dinucleotide phosphate ⇌ proton + Nicotinamide adenine dinucleotide phosphate - reduced + Protochlorophyllide  (cytoplasm)
   Genes: BN986_RS14290
2. chlorophyllide-a:NADP+ 7,8-oxidoreductase
   Divinyl chlorophyllide a + Nicotinamide adenine dinucleotide phosphate ⇌ Divinylprotochlorophyllide + proton + Nicotinamide adenine dinucleotide phosphate - reduced  (cytoplasm)
   Genes: BN986_RS14290
Subsystem: Porphyrin and chlorophyll metabolism

1. NG,NG-Dimethyl-L-arginine dimethylamidohydrolase, EC 3.5.3.18
   NG,NG-Dimethyl-L-arginine + Water ⇌ L-citrulline + Dimethylamine  (cytoplasm)
   Genes: BN986_RS20420
2. Peptide-methionine thioredoxin-disulfide S-oxidoreductase
   Water + Peptide-L-methionine + Oxidized thioredoxin ⇌ Peptide-L-methionine (R)-S-oxide + Reduced thioredoxin  (cytoplasm)
   Genes: BN986_RS14430
Subsystem: Others

1. Glucose-1-Phosphate Thymidylyltransferase, EC 2.7.7.24
   dTTP + D-Glucose 1-phosphate + proton → dTDP-glucose(2-) + Diphosphate  (cytoplasm)
   Genes: BN986_RS07035 or BN986_RS04045
2. DTDPglucose 4, 6-Dehydratase, EC 4.2.1.46
   dTDP-glucose(2-) → dTDP-4-dehydro-6-deoxy-alpha-D-glucose(2-) + Water  (cytoplasm)
   Genes: BN986_RS04050 or BN986_RS07040
Subsystem: Nucleotide sugar metabolism

1. glutamyl-tRNA reductase, EC 1.2.1.70
   L-Glutamyl-tRNA(Glu) + proton + Nicotinamide adenine dinucleotide phosphate - reduced → L-Glutamate 1-semialdehyde + Nicotinamide adenine dinucleotide phosphate + tRNA (Glu)  (cytoplasm)
   Genes: BN986_RS15480
2. Glutamyl-tRNA synthetase, EC 6.1.1.17
   ATP + L-glutamate + tRNA (Glu) → AMP + L-Glutamyl-tRNA(Glu) + Diphosphate  (cytoplasm)
   Genes: BN986_RS24275
Subsystem: tRNA Charging

1. GTP Cyclohydrolase I, EC 3.5.4.16
   GTP + Water → 7,8-dihydroneopterin 3-triphosphate(4-) + Formate + proton  (cytoplasm)
   Genes: BN986_RS24990
Subsystem: Tetrahydrobiopterin metabolism

1. Carboxylic Acid Dissociation, EC 4.2.1.1
   Carbon dioxide + Water ⇌ proton + Bicarbonate  (cytoplasm)
   Genes: BN986_RS16455
Subsystem: Miscellaneous

1. isochorismatase, EC 3.3.2.1
   Water + Isochorismate → 2,3-Dihydro-2,3-dihydroxybenzoate + Pyruvate  (cytoplasm)
   Genes: BN986_RS15020 or BN986_RS13390 or BN986_RS23070
Subsystem: Biosynthesis of siderophore group nonribosomal peptides

1. nitric oxide dioxygenase, EC 1.14.12.17
   Nicotinamide adenine dinucleotide - reduced + 2 Nitric oxide + 2 O2 → proton + Nicotinamide adenine dinucleotide + 2 Nitrate  (cytoplasm)
   Genes: BN986_RS09255
2. nitric oxide dioxygenase, EC 1.14.12.17
   Nicotinamide adenine dinucleotide phosphate - reduced + 2 Nitric oxide + 2 O2 → proton + Nicotinamide adenine dinucleotide phosphate + 2 Nitrate  (cytoplasm)
   Genes: BN986_RS09255
Subsystem: Nitrogen metabolism

1. 3-oxoadipate enol-lactone hydrolase, EC 3.1.1.24
   5-Oxo-4,5-dihydrofuran-2-acetate + Water → 3-Oxoadipate + proton  (cytoplasm)
   Genes: BN986_RS04980
Subsystem: Benzoate degradation

1. phosphonoacetaldehyde hydrolase, EC 3.11.1.1
   Water + Phosphonoacetaldehyde → Acetaldehyde + hydrogenphosphate  (cytoplasm)
   Genes: BN986_RS01295
Subsystem: Aminophosphonate metabolism

1. Inorganic Diphosphatase, EC 3.6.1.1
   Water + Diphosphate → proton + 2 hydrogenphosphate  (cytoplasm)
   Genes: BN986_RS06690 or BN986_RS16790
Subsystem: Oxidative phosphorylation

1. raffinose hydrolyzing enzyme, EC 3.2.1.26
   Water + Raffinose → D-Fructose + Melibiose  (cytoplasm)
   Genes: BN986_RS02415
Subsystem: Plant polysaccharide degradation

1. RE1944, EC 2.3.1.65
   ATP + Lipoate ⇌ lipoyl-AMP(1-) + Diphosphate  (cytoplasm)
   Genes: BN986_RS16100 or BN986_RS11245
Subsystem: Lipoate metabolism

1. Selenophosphate Synthase, EC 2.7.9.3
   ATP + Water + Selenide → AMP + hydrogenphosphate + Selenophosphate  (cytoplasm)
   Genes: BN986_RS20090
Subsystem: Selenoamino acid metabolism